Energy Metabolism in Taylorella equigenitalis ATCC 35865
Subsystem of EMBL GEMs Taylorella equigenitalis ATCC 35865, a genome-scale metabolic model of Taylorella equigenitalis ATCC 35865. It holds 5 reactions and 2 genes.
The model file names no subsystems; reactions are grouped by the subsystem or pathway that their identifiers have in BiGG, VMH, KEGG or MetaCyc, so a group may be only a fragment of its pathway.

1. Quinon:iron(III) oxidoreductase
   2 Fe3+ [extracellular space] + Ubiquinol [cytosol] => 2 Fe2+ [extracellular space] + 2 H+ [extracellular space] + Ubiquinone [cytosol]

2. NADH dehydrogenase
   3 H+ [cytosol] + NADH [cytosol] + Ubiquinone [cytosol] => NAD+ [cytosol] + 2 H+ [extracellular space] + Ubiquinol [cytosol]
   Genes: nuoF

3. Cytochrome-c oxidase (2 protons translocated) periplasm, EC 1.9.3.1
   4 H+ [cytosol] + 0.5 O2 [cytosol] + 2 Ferrocytochrome C [cytosol] => H2O [cytosol] + 2 H+ [periplasm] + 2 Ferricytochrome c [cytosol]

4. Cytochrome b Cytochrome c electron transfer
   Ferrocytochrome c C42H53FeN8O6S2 + Ferricytochrome c <=> Ferricytochrome b + Ferrocytochrome C  (cytosol)
   Genes: EL142_RS06535

5. Cytochrome b Menaquinone oxidoreductase
   Menaquinol 8 [cytosol] + 2 Ferricytochrome b [cytosol] => Menaquinone 8 [cytosol] + 2 H+ [periplasm] + 2 Ferrocytochrome c C42H53FeN8O6S2 [cytosol]